L-methionine biosynthesis via de novo pathway in Halanaerobium salsuginis

Class: Amino-acid biosynthesis. Proteins placed by automatic annotation (unreviewed entries).

Sub-pathway: L-homoserine from L-aspartate
Step 1 of 3: aspartate kinase (EC 2.7.2.4). Genes: SAMN02983006_00273 (A0A1I4FBV7)
  L-aspartate + ATP = 4-phospho-L-aspartate + ADP [RHEA:23776]
Step 2 of 3: aspartate-semialdehyde dehydrogenase (EC 1.2.1.11). Genes: asd (SAMN02983006_00257, A0A1I4F688)
  L-aspartate 4-semialdehyde + phosphate + NADP(+) = 4-phospho-L-aspartate + NADPH + H(+) [RHEA:24284]
Step 3 of 3: homoserine dehydrogenase (EC 1.1.1.3). Genes: SAMN02983006_00274 (A0A1I4F7G0), SAMN02983006_01378 (A0A1I4ICF3)
  L-homoserine + NADP(+) = L-aspartate 4-semialdehyde + NADPH + H(+) [RHEA:15761]

Sub-pathway: L-methionine from L-homocysteine (MetH route)
Step 1 of 1: methionine synthase (EC 2.1.1.13). Genes: SAMN02983006_00608 (A0A1I4G666)
  (6S)-5-methyl-5,6,7,8-tetrahydrofolate + L-homocysteine = (6S)-5,6,7,8-tetrahydrofolate + L-methionine [RHEA:11172]

Sub-pathway: O-acetyl-L-homoserine from L-homoserine
Step 1 of 1: homoserine O-acetyltransferase (EC 2.3.1.31). Genes: metAA (SAMN02983006_01799, A0A1I4JT10)
  L-homoserine + acetyl-CoA = O-acetyl-L-homoserine + CoA [RHEA:13701]
